A KEGG organism pathway
Organism: Papio anubis (olive baboon) (Eukaryotes > Animals > Mammals > Primates)
Genes are placed on KEGG's reference pathway by orthology. The organism may not use every step.

[Interactions and regulation (reference wiring, genes placed by orthology)]
- CDH1 activates CTNNB1.
- CTNNB1 is linked to CTNNA3/CTNNA2/CTNNA1 and ARHGAP10 (relation type not given).
- ARHGAP10 activates ACTG1 group (ACTG1, ACTB, 101002597 [ACTB_G1], 103877695 [ACTB_G1], 110741987 [ACTB_G1]).
- CBL ubiquitinates MET.
- MET phosphorylates GAB1.
- GAB1 activates PIK3R1 group (PIK3R1, PIK3R3, PIK3R2, PIK3CD, PIK3CA, PIK3CB) and CRKL/CRK.
- PIK3R1 group activates CDC42.
- CDC42 activates WASL.
- WASL activates ACTR2 group (ACTR2, ACTR3, ACTR3B, ARPC5, ARPC5L, ARPC4, ARPC3, ARPC1B, ARPC1A, ARPC2).
- ACTR2 group activates ACTG1 group.
- CRKL/CRK activates DOCK1.
- DOCK1 activates RAC1.
- RAC1 activates WASF2 group (WASF2, 101012460 [WASF1], 116275380 [WASF1], 116275383 [WASF1]).
- WASF2 group activates ACTR2 group.
- SRC activates HCLS1/CTTN and PTK2.
- HCLS1/CTTN activates DNM1/DNM3/DNM2.
- PTK2 activates BCAR1.
- BCAR1 phosphorylates PXN.
- PXN activates ACTG1 group.
- FN1 activates ITGA5/ITGB1.
- ITGA5/ITGB1 activates ILK.
- ILK phosphorylates PXN.
- ARHGEF26 activates RHOG.
- RHOG activates ELMO1/ELMO2/ELMO3.
- ELMO1/ELMO2/ELMO3 activates DOCK1.
- RHOA activates ACTG1 group.
- VCL activates ACTG1 group.

[Genes]
- PIK3CD (101002278): LOW QUALITY PROTEIN: phosphatidylinositol 4,5-bisphosphate 3-kinase catalytic subunit delta isoform [K00922; EC 2.7.1.153]
- PIK3CA (101004976): phosphatidylinositol 4,5-bisphosphate 3-kinase catalytic subunit alpha isoform isoform X1 [K00922; EC 2.7.1.153]
- PIK3CB (101008699): phosphatidylinositol 4,5-bisphosphate 3-kinase catalytic subunit beta isoform isoform X1 [K00922; EC 2.7.1.153]
- DNM1 (101004866): dynamin-1 isoform X1 [K01528; EC 3.6.5.5]
- DNM3 (101026381): dynamin-3 isoform X4 [K01528; EC 3.6.5.5]
- CTNNB1 (101014712): catenin beta-1 isoform X1 [K02105]
- PIK3R1 (100510873): phosphatidylinositol 3-kinase regulatory subunit alpha isoform X4 [K02649]
- PIK3R3 (101002971): phosphatidylinositol 3-kinase regulatory subunit gamma isoform X1 [K02649]
- PIK3R2 (101009981): phosphatidylinositol 3-kinase regulatory subunit beta [K02649]
- RAC1 (101003935): ras-related C3 botulinum toxin substrate 1 isoform X1 [K04392]
- CDC42 (101004833): cell division control protein 42 homolog isoform X1 [K04393]
- CRKL (101007122): crk-like protein [K04438]
- CRK (101011160): adapter molecule crk isoform X1 [K04438]
- RHOA (101023586): transforming protein RhoA isoform X1 [K04513]
- CLTA (101010676): clathrin light chain A isoform X1 [K04644]
- CLTB (101015474): LOW QUALITY PROTEIN: clathrin light chain B [K04645]
- CLTCL1 (101017523): clathrin heavy chain 2 isoform X1 [K04646]
- CLTC (101022293): clathrin heavy chain 1 isoform X2 [K04646]
- CBL (101005565): E3 ubiquitin-protein ligase CBL isoform X1 [K04707; EC 2.3.2.27]
- MET (100126669): hepatocyte growth factor receptor precursor [K05099; EC 2.7.10.1]
- CDH1 (101005609): cadherin-1 isoform X1 [K05689]
- CTNNA3 (101010501): catenin alpha-3 isoform X2 [K05691]
- CTNNA2 (101010650): catenin alpha-2 isoform X1 [K05691]
- CTNNA1 (101021030): catenin alpha-1 isoform X2 [K05691]
- ACTG1 (100997319): actin, cytoplasmic 2 [K05692]
- 101002597: actin, cytoskeletal 4-like [K05692]
- ACTB (101026869): actin, cytoplasmic 1 [K05692]
- 103877695: LOW QUALITY PROTEIN: actin, alpha skeletal muscle-like [K05692]
- 110741987: LOW QUALITY PROTEIN: actin-like [K05692]
- VCL (101016585): vinculin isoform X4 [K05700]
- SRC (101025530): proto-oncogene tyrosine-protein kinase Src isoform X1 [K05704; EC 2.7.10.2]
- FN1 (101004025): fibronectin isoform X9 [K05717]
- ITGB1 (101005052): integrin beta-1 isoform X2 [K05719]
- PTK2 (101022936): focal adhesion kinase 1 isoform X25 [K05725; EC 2.7.10.2]
- BCAR1 (101013590): breast cancer anti-estrogen resistance protein 1 isoform X4 [K05726]
- WASF2 (100999503): wiskott-Aldrich syndrome protein family member 2 [K05748]
- 101012460: WAS protein family, member 1 [K05753]
- 116275380: WAS protein family, member 1 [K05753]
- 116275383: WAS protein family, member 1 [K05753]
- ARPC5 (101005664): actin-related protein 2/3 complex subunit 5 [K05754]
- ARPC5L (101018343): actin-related protein 2/3 complex subunit 5-like protein [K05754]
- ARPC4 (100137560): actin-related protein 2/3 complex subunit 4 [K05755]
- ARPC3 (101022717): actin-related protein 2/3 complex subunit 3 isoform X1 [K05756]
- ARPC1B (101019379): actin-related protein 2/3 complex subunit 1B isoform X1 [K05757]
- ARPC1A (101021211): actin-related protein 2/3 complex subunit 1A isoform X1 [K05757]
- ARPC2 (101019552): actin-related protein 2/3 complex subunit 2 isoform X6 [K05758]
- PXN (101003196): paxillin isoform X6 [K05760]
- HCLS1 (101002996): hematopoietic lineage cell-specific protein isoform X2 [K06106]
- CTTN (101016500): src substrate cortactin isoform X2 [K06106]
- ILK (103877691): integrin-linked protein kinase isoform X1 [K06272; EC 2.7.11.1]
- CAV1 (100126666): caveolin-1 [K06278]
- SHC1 (101001939): SHC-transforming protein 1 isoform X2 [K06279]
- ITGA5 (101003191): integrin alpha-5 isoform X1 [K06484]
- RHOG (101025231): Ras homolog gene family, member G [K07863]
- GAB1 (101008734): GRB2-associated-binding protein 1 isoform X4 [K09593]
- ELMO1 (101006842): engulfment and cell motility protein 1 isoform X1 [K12366]
- CAV2 (100126667): caveolin-2 [K12958]
- CAV3 (101009939): caveolin-3 [K12959]
- DOCK1 (101003085): dedicator of cytokinesis protein 1 isoform X1 [K13708]
- MAD2L2 (101016839): mitotic spindle assembly checkpoint protein MAD2B isoform X2 [K13728]
- ARHGAP10 (101025479): Rho GTPase-activating protein 10 [K13736]
- SEPTIN1 (101006889): septin 1 [K13737]
- CD2AP (101013052): CD2-associated protein [K13738]
- ARHGEF26 (101011851): Rho guanine nucleotide exchange factor 26 [K13744]
- SEPTIN9 (100999419): septin-9 isoform X3 [K16938]
- SEPTIN3 (101011460): neuronal-specific septin-3 isoform X1 [K16938]
- SEPTIN12 (101015704): LOW QUALITY PROTEIN: septin-12 [K16938]
- 101024529: neuronal-specific septin-3 [K16938]
- SEPTIN3 (116270727): neuronal-specific septin-3 isoform X1 [K16938]
- SEPTIN8 (100137540): septin-8 [K16939]
- SEPTIN11 (101004660): septin-11 isoform X7 [K16939]
- SEPTIN6 (101004916): septin-6 isoform X1 [K16939]
- SEPTIN6 (116268583): septin-6 isoform X1 [K16939]
- SEPTIN2 (101016726): septin-2 isoform X1 [K16942]
- ACTR2 (101000314): actin-related protein 2 isoform X2 [K17260]
- 101006054: SHC-transforming protein 2 [K17447]
- SHC3 (101024393): SHC-transforming protein 3 [K17448]
- 101014651: SHC-transforming protein 4 [K17449]
- 116272720: SHC-transforming protein 4 [K17449]
- 116272724: SHC-transforming protein 4 [K17449]
- 116272729: SHC-transforming protein 4 [K17449]
- 116272733: SHC-transforming protein 4 [K17449]
- 116272789: SHC-transforming protein 4 [K17449]
- ACTR3 (101002644): actin-related protein 3 isoform X1 [K18584]
- ACTR3B (101011267): actin-related protein 3B isoform X1 [K18584]
- ELMO2 (101000179): engulfment and cell motility protein 2 [K18985]
- ELMO3 (101010231): engulfment and cell motility protein 3 [K19241]
- DNM2 (100999429): dynamin-2 isoform X9 [K23484; EC 3.6.5.5]
- WASL (101001611): neural Wiskott-Aldrich syndrome protein isoform X1 [K23612]

Name of this pathway: Bacterial invasion of epithelial cells - Papio anubis (olive baboon)
KEGG pathway panu05100
Class: Human Diseases > Infectious disease: bacterial
